7-cyano-7-deazaguanine biosynthesis in Prosthecochloris marina

Class: Purine metabolism. Proteins placed by automatic annotation (unreviewed entries).

Member: 6-carboxytetrahydropterin synthase (EC 4.1.2.50). Genes: CR164_08165 (A0A317T593), CR164_07025 (A0A317T5Y9)
  7,8-dihydroneopterin 3'-triphosphate + H2O = 6-carboxy-5,6,7,8-tetrahydropterin + triphosphate + acetaldehyde + 2 H(+) [RHEA:27966]
Member: 7-carboxy-7-deazaguanine synthase (EC 4.3.99.3). Genes: queE (CR164_07335, A0A317T5V5)
  6-carboxy-5,6,7,8-tetrahydropterin + H(+) = 7-carboxy-7-carbaguanine + NH4(+) [RHEA:27974]
Member: 7-cyano-7-deazaguanine synthase (EC 6.3.4.20). Genes: queC (CR164_09160, A0A317T4Q3)
  7-carboxy-7-carbaguanine + NH4(+) + 2 ATP = 7-cyano-7-carbaguanine + 2 AMP + 2 diphosphate + 2 H(+) [RHEA:27982]
